Carbohydrate-active enzymes of one genome, by CAZy family (locus or protein name [GenBank protein]).
Glycoside Hydrolases (GH) in 18 proteins; GlycosylTransferases (GT) in 18 proteins; Carbohydrate Esterases (CE) in 9 proteins; Carbohydrate-Binding Modules (CBM) in 3 proteins

GH1 (1): ATO49_28870 [AMD56716.1]
GH5 (2): ATO49_28450 [AMD56219.1]; ATO49_04625 [AMD53999.1]
GH13 (1): ATO49_19120 [AMD55305.1]
GH16 (3): MFORT_18233 [EJZ11896.1]; ATO49_22425 [AMD55625.1]; ATO49_02690 [AMD53795.1]
GH19 (1): ATO49_00280 [AMD53538.1]
GH57 (1): ATO49_10765 [AMD54570.1]
GH76 (1): ATO49_03220 [AMD53848.1]
GH178 (1): ATO49_27740 [AMD56703.1]
GH183 (2): ATO49_09820 [AMD56431.1]; ATO49_17920 [AMD55203.1]
GHnc (4): ATO49_18945 (fragment) [AMD55289.1]; ATO49_17595 [AMD55175.1]; ATO49_28600 [AMD56240.1]; ATO49_28590 [AMD56238.1]
GT1 (3): ATO49_08225 [AMD54355.1]; ATO49_14430 (fragment) [AMD54903.1]; ATO49_14425 (fragment) [AMD54902.1]
GT2 (3): ATO49_20775 [AMD55469.1]; ATO49_25735 [AMD55954.1]; ATO49_08855 [AMD54420.1]
GT4 (5): ATO49_17045 [AMD55138.1]; ATO49_26515 [AMD56043.1]; ATO49_12840 [AMD54756.1]; ATO49_26490 [AMD56038.1]; ATO49_21285 [AMD55513.1]
GT35 (1): ATO49_20420 [AMD55430.1]
GT53 (1): ATO49_06090 [AMD56372.1]
GT85 (1): ATO49_27290 [AMD56695.1]
GT87 (2): ATO49_27635 [AMD56700.1]; ATO49_21580 [AMD55540.1]
GT89 (1): ATO49_27375 [AMD56697.1]
GT119 (1): ATO49_17315 [AMD56539.1]
CE1 (4): ATO49_15660 [AMD55014.1]; ATO49_24060 [AMD56649.1]; ATO49_27370 [AMD56122.1]; ATO49_09700 [AMD54478.1]
CE5 (5): ATO49_27140 [AMD56104.1]; ATO49_04620 [AMD53998.1]; ATO49_22525 [AMD55640.1]; ATO49_18230 [AMD55227.1]; ATO49_28385 [AMD56211.1]
CBM2 (1): ATO49_14970 [AMD54953.1]
CBM48+GH13 (1): ATO49_14040 [AMD54872.1]
CBM50 (1): ATO49_02760 [AMD53802.1]

Together, these records describe Mycolicibacterium fortuitum subsp. fortuitum DSM 46621 = ATCC 6841 = JCM 6387.